# beta-Lactam resistance - Vibrio ruber
KEGG pathway vru01501
Organism: Vibrio ruber (Prokaryotes > Bacteria > other Gammaproteobacteria > Vibrio)
Genes are placed on KEGG's reference pathway by orthology. The organism may not use every step.
Class: Human Diseases > Drug resistance: antimicrobial

The beta-lactam antibiotics are the most widely used group of antibiotics, which exert their effect by interfering with the structural crosslinking of peptidoglycans in bacterial cell walls. Over the past decades, a rapid increase in the number of beta-lactam-resistant clinical isolates is observed. Bacterial resistance to beta-lactam antibiotics can be achieved by any of the following strategies: producing inactivating enzymes called beta-lactamases, altering the beta-lactam targets of penicillin-binding proteins (PBPs), reducing transport of beta-lactams into the periplasmic space via changes in porins, and using the mechanisms for exclusion of beta-lactams by way of efflux pumps. Resistance may result from intrinsic properties of organisms, through gene mutations, and through plasmid- and transposon-specified genes.

Interactions and regulation (reference wiring, genes placed by orthology):
RND59_03160 [ompU] activates beta-Lactam antibiotics.
beta-Lactam antibiotics inhibits RND59_04625 [mrcA], mrdA, RND59_09625 [ftsI] and the complex of RND59_05840 [acrB] group (RND59_05840 [acrB], RND59_11350 [acrB], RND59_11980 [acrB], RND59_02150 [adeB]) + RND59_05835 [acrA] group (RND59_05835 [acrA], RND59_11345 [acrA], RND59_11975 [acrA], RND59_02145 [adeA]) + tolC/RND59_11985 [oprM].
beta-Lactam antibiotics indirectly activates RND59_10000 [ampG] and oppB group (oppB, oppC, oppF, RND59_11275 [oppA], RND59_11260 [oppD]).
oppB group indirectly activates nagZ.
RND59_10000 [ampG] indirectly activates nagZ.
RND59_02135 [adeS] indirectly activates RND59_02145 [adeA] and RND59_02150 [adeB].
RND59_13545 [bla2] inhibits beta-Lactam antibiotics.
RND59_02140 [adeR] indirectly activates RND59_02145 [adeA] and RND59_02150 [adeB].

Genes:
RND59_03160: porin [K08720]
RND59_10000: MFS transporter [K08218]
nagZ (RND59_02765): beta-N-acetylhexosaminidase [K01207; EC 3.2.1.52]
RND59_11275: ABC transporter substrate-binding protein [K15580]
oppB (RND59_11270): oligopeptide ABC transporter permease OppB [K15581]
oppC (RND59_11265): oligopeptide ABC transporter permease OppC [K15582]
RND59_11260: ABC transporter ATP-binding protein [K15583]
oppF (RND59_11255): murein tripeptide/oligopeptide ABC transporter ATP binding protein OppF [K10823]
RND59_05835: efflux RND transporter periplasmic adaptor subunit [K03585]
RND59_11345: efflux RND transporter periplasmic adaptor subunit [K03585]
RND59_11975: efflux RND transporter periplasmic adaptor subunit [K03585]
RND59_05840: multidrug efflux RND transporter permease subunit [K18138]
RND59_11350: efflux RND transporter permease subunit [K18138]
RND59_11980: efflux RND transporter permease subunit [K18138]
RND59_11985: efflux transporter outer membrane subunit [K18139]
RND59_02135: ATP-binding protein [K18143; EC 2.7.13.3]
RND59_02140: response regulator [K18144]
RND59_02145: efflux RND transporter periplasmic adaptor subunit [K18145]
RND59_02150: multidrug efflux RND transporter permease subunit [K18146]
tolC (RND59_03515): outer membrane channel protein TolC [K12340]
RND59_04625: PBP1A family penicillin-binding protein [K05366; EC 2.4.99.28, 3.4.16.4]
mrdA (RND59_01395): penicillin-binding protein 2 [K05515; EC 3.4.16.4]
RND59_09625: penicillin-binding transpeptidase domain-containing protein [K03587; EC 3.4.16.4]
RND59_13545: MBL fold metallo-hydrolase [K17837; EC 3.5.2.6]

Modules complete in this genome:
Multidrug resistance, efflux pump AdeABC (M00649)
